Glyoxylate cycle in Candidozyma haemuli

Class: Carbohydrate metabolism. Proteins placed by automatic annotation (unreviewed entries).

Sub-pathway: (S)-malate from isocitrate
Step 2 of 2: malate synthase (EC 2.3.3.9). Genes: CXQ85_002272 (A0A2V1AU81)
  glyoxylate + acetyl-CoA + H2O = (S)-malate + CoA + H(+) [RHEA:18181]
